ABC transporters - Limnohabitans sp. 63ED37-2
KEGG pathway lih02010
Organism: Limnohabitans sp. 63ED37-2 (Prokaryotes > Bacteria > Betaproteobacteria > Limnohabitans)
Genes are placed on KEGG's reference pathway by orthology. The organism may not use every step.
Class: Environmental Information Processing > Membrane transport

## Interactions and regulation (reference wiring, genes placed by orthology)
- Key: -> activation, -| inhibition, => induced expression, =| repressed expression, --- binding, -+- dissociation, ..> indirect effect, -/- lost interaction, ... state change.
- Sulfate/Thiosulfate is linked to the complex of cysA_3 + cysW_4 + cysT + sbp_1 (relation type not given)
- Orthophosphate is linked to the complex of pstB + pstA + pstC + pstS (relation type not given)
- Tungstate is linked to the complex of glnQ_2 + cysW_1 + L63ED372_00729 [tupA] (relation type not given)
- Orthophosphoric monoester is linked to the complex of glnQ_3/phnC + phnE_1/phnE_2/phnE_3 + phnD_1/phnD_2 (relation type not given)
- Lipo-oligosaccharide is linked to the complex of drrA_2 + L63ED372_03222 [nodJ] (relation type not given)
- Thiamine is linked to the complex of phnT + cysW_2 + thiB (relation type not given)
- Fe3+ is linked to the complex of potA_1/potA_2 + ycjO/cysW_3 + futA1/pgtC/phnS (relation type not given)
- Molybdate is linked to the complex of cysA_4 + cysW_5 + modA/L63ED372_01111 [modA] (relation type not given)
- L-Cystine is linked to fliY (relation type not given)
- L-Amino acid is linked to the complex of glnQ_1 + yhdY + glnM + aapJ (relation type not given)
- Lipoprotein is linked to the complex of lolD_2 + lolE (relation type not given)
- Lipopolysaccharide is linked to the complex of lptB_1 + lptG + lptF (relation type not given)
- Heme is linked to the complex of ccmA + ccmB + ccmC (relation type not given)
- Maltose/Maltodextrin is linked to malK (relation type not given)
- Galactose oligosaccharide/Cyclomaltodextrin/Maltodextrin is linked to malK (relation type not given)
- L-Valine/L-Leucine/L-Isoleucine is linked to the complex of livF_1 group (livF_1, livF_3, livF_4, livF_5, livF_6, livF_7, livF_9, livF_10, livF_11, livF_12) + cysA_1 group (cysA_1, lptB_3, lptB_4, lptB_5, artM, livF_8, lptB_6, lptB_7, drrA_1) + rbsC_2 group (rbsC_2, L63ED372_00004 [livM], L63ED372_00587 [livM], L63ED372_00783 [livM], L63ED372_01393 [livM], L63ED372_01464 [livM], L63ED372_01795 [livM], L63ED372_02374 [livM], L63ED372_02689 [livM]) + livH_1 group (livH_1, livH_3, livH_4, livH_5, livH_6, livH_7, livH_8, livH_9, livH_10, livH_11) + braC_1 group (braC_1, braC_2, braC_3, braC_4, braC_5, braC_6, L63ED372_00005 [livK], L63ED372_00781 [livK], L63ED372_01468 [livK], L63ED372_01793 [livK], L63ED372_02691 [livK]) (relation type not given)
- Melibiose/Raffinose/Isomaltotriose is linked to msmE (relation type not given)
- Mannitol/D-Sorbitol is linked to malK (relation type not given)
- Urea is linked to the complex of livF_2 + lptB_2 + L63ED372_00428 [urtC] + livH_2 + amiC_1 (relation type not given)
- alpha,alpha-Trehalose/Maltose is linked to malK (relation type not given)
- Cellobiose is linked to the complex of araQ_2 + lacF + lacE (relation type not given)
- Phospholipid is linked to the complex of L63ED372_02603 [mlaF] + mlaE + mlaC + mlaD + L63ED372_02598 [mlaB] (relation type not given)
- Adenosine/Inosine/Uridine is linked to the complex of L63ED372_00482 [bmpA]/L63ED372_00487 [bmpA] + L63ED372_00481 [nupC] + rbsA_1 + L63ED372_00480 [nupB] (relation type not given)
- AI-2/D-Ribose/D-Xylose is linked to the complex of rbsA_2 + rbsC_1 + rbsB (relation type not given)
- sn-Glycerol 3-phosphate is linked to the complex of ugpC + araQ_1 + ugpA + ugpB (relation type not given)

## Genes
- sbp_1 (L63ED372_02723): Sulfate-binding protein precursor [K02048]
- sbp_2 (L63ED372_02724): Sulfate-binding protein precursor [K23163]
- cysT (L63ED372_02722): Sulfate transport system permease protein CysT [K02046]
- cysW_4 (L63ED372_02721): Sulfate transport system permease protein CysW [K02047]
- cysA_3 (L63ED372_02720): Sulfate/thiosulfate import ATP-binding protein CysA [K02045; EC 7.3.2.3]
- L63ED372_00729: PBP superfamily domain protein [K05772]
- cysW_1 (L63ED372_00727): Sulfate transport system permease protein CysW [K05773]
- glnQ_2 (L63ED372_00728): Glutamine transport ATP-binding protein GlnQ [K06857; EC 7.3.2.6]
- L63ED372_01111: hypothetical protein [K02020]
- modA (L63ED372_02934): Molybdate-binding periplasmic protein precursor [K02020]
- cysW_5 (L63ED372_02933): Sulfate transport system permease protein CysW [K02018]
- cysA_4 (L63ED372_02932): Sulfate/thiosulfate import ATP-binding protein CysA [K02017; EC 7.3.2.5]
- futA1 (L63ED372_01070): Iron uptake protein A1 precursor [K02012]
- pgtC (L63ED372_01462): Phosphoglycerate transport regulatory protein PgtC precursor [K02012]
- phnS (L63ED372_03231): Putative 2-aminoethylphosphonate-binding periplasmic protein precursor [K02012]
- ycjO (L63ED372_01461): Inner membrane ABC transporter permease protein YcjO [K02011]
- cysW_3 (L63ED372_02186): Sulfate transport system permease protein CysW [K02011]
- potA_1 (L63ED372_01460): Spermidine/putrescine import ATP-binding protein PotA [K02010; EC 7.2.2.7]
- potA_2 (L63ED372_02187): Spermidine/putrescine import ATP-binding protein PotA [K02010; EC 7.2.2.7]
- thiB (L63ED372_01209): Thiamine-binding periplasmic protein precursor [K02064]
- cysW_2 (L63ED372_01210): Sulfate transport system permease protein CysW [K02063]
- phnT (L63ED372_01211): Putative 2-aminoethylphosphonate import ATP-binding protein PhnT [K02062; EC 7.6.2.15]
- malK (L63ED372_02942): Maltose/maltodextrin import ATP-binding protein MalK [K10111; EC 7.5.2.-]
- msmE (L63ED372_01608): Multiple sugar-binding protein precursor [K10117]
- lacE (L63ED372_02946): Lactose-binding protein precursor [K10240]
- lacF (L63ED372_02945): Lactose transport system permease protein LacF [K10241]
- araQ_2 (L63ED372_02944): L-arabinose transport system permease protein AraQ [K10242]
- mlaC (L63ED372_02599): putative phospholipid-binding protein MlaC precursor [K07323]
- mlaD (L63ED372_02601): putative phospholipid ABC transporter-binding protein MlaD [K02067]
- mlaE (L63ED372_02602): putative phospholipid ABC transporter permease protein MlaE [K02066]
- L63ED372_02598: hypothetical protein [K07122]
- L63ED372_02603: putative ABC transporter ATP-binding protein [K02065]
- L63ED372_00482: Purine-binding protein precursor [K07335]
- L63ED372_00487: Purine-binding protein precursor [K07335]
- L63ED372_00480: Branched-chain amino acid transport system / permease component [K23535]
- L63ED372_00481: Branched-chain amino acid transport system / permease component [K23536]
- rbsA_1 (L63ED372_00479): Ribose import ATP-binding protein RbsA [K23537]
- rbsB (L63ED372_01686): D-ribose-binding periplasmic protein precursor [K10439]
- rbsC_1 (L63ED372_01687): Ribose transport system permease protein RbsC [K10440]
- rbsA_2 (L63ED372_01685): Ribose import ATP-binding protein RbsA [K10441; EC 7.5.2.7]
- ugpB (L63ED372_02533): sn-glycerol-3-phosphate-binding periplasmic protein UgpB precursor [K05813]
- ugpA (L63ED372_02534): sn-glycerol-3-phosphate transport system permease protein UgpA [K05814]
- araQ_1 (L63ED372_02535): L-arabinose transport system permease protein AraQ [K05815]
- ugpC (L63ED372_02536): sn-glycerol-3-phosphate import ATP-binding protein UgpC [K05816; EC 7.6.2.10]
- pstS (L63ED372_02104): Phosphate-binding protein PstS precursor [K02040]
- pstC (L63ED372_02103): Phosphate transport system permease protein PstC [K02037]
- pstA (L63ED372_02102): Phosphate transport system permease protein PstA [K02038]
- pstB (L63ED372_02101): Phosphate import ATP-binding protein PstB [K02036; EC 7.3.2.1]
- phnD_1 (L63ED372_02129): Phosphate-import protein PhnD precursor [K02044]
- phnD_2 (L63ED372_02887): Phosphate-import protein PhnD precursor [K02044]
- phnE_1 (L63ED372_02130): Phosphate-import permease protein PhnE [K02042]
- phnE_2 (L63ED372_02884): Phosphate-import permease protein PhnE [K02042]
- phnE_3 (L63ED372_02885): Phosphate-import permease protein PhnE [K02042]
- glnQ_3 (L63ED372_02128): Glutamine transport ATP-binding protein GlnQ [K02041; EC 7.3.2.2]
- phnC (L63ED372_02886): Phosphate-import ATP-binding protein PhnC [K02041; EC 7.3.2.2]
- aapJ (L63ED372_00345): General L-amino acid-binding periplasmic protein AapJ precursor [K09969]
- glnM (L63ED372_00346): putative glutamine ABC transporter permease protein GlnM [K09970]
- yhdY (L63ED372_00347): Inner membrane amino-acid ABC transporter permease protein YhdY [K09971]
- glnQ_1 (L63ED372_00348): Glutamine transport ATP-binding protein GlnQ [K09972; EC 7.4.2.1]
- fliY (L63ED372_01471): Cystine-binding periplasmic protein precursor [K02424]
- L63ED372_00005: hypothetical protein [K01999]
- braC_1 (L63ED372_00591): Leucine-, isoleucine-, valine-, threonine-, and alanine-binding protein precursor [K01999]
- L63ED372_00781: hypothetical protein [K01999]
- braC_2 (L63ED372_01113): Leucine-, isoleucine-, valine-, threonine-, and alanine-binding protein precursor [K01999]
- braC_3 (L63ED372_01340): Leucine-, isoleucine-, valine-, threonine-, and alanine-binding protein precursor [K01999]
- braC_4 (L63ED372_01395): Leucine-, isoleucine-, valine-, threonine-, and alanine-binding protein precursor [K01999]
- L63ED372_01468: hypothetical protein [K01999]
- braC_5 (L63ED372_01717): Leucine-, isoleucine-, valine-, threonine-, and alanine-binding protein precursor [K01999]
- L63ED372_01793: hypothetical protein [K01999]
- braC_6 (L63ED372_02467): Leucine-, isoleucine-, valine-, threonine-, and alanine-binding protein precursor [K01999]
- L63ED372_02691: hypothetical protein [K01999]
- livH_1 (L63ED372_00003): High-affinity branched-chain amino acid transport system permease protein LivH [K01997]
- livH_3 (L63ED372_00586): High-affinity branched-chain amino acid transport system permease protein LivH [K01997]
- livH_4 (L63ED372_00782): High-affinity branched-chain amino acid transport system permease protein LivH [K01997]
- livH_5 (L63ED372_01076): High-affinity branched-chain amino acid transport system permease protein LivH [K01997]
- livH_6 (L63ED372_01394): High-affinity branched-chain amino acid transport system permease protein LivH [K01997]
- livH_7 (L63ED372_01465): High-affinity branched-chain amino acid transport system permease protein LivH [K01997]
- livH_8 (L63ED372_01794): High-affinity branched-chain amino acid transport system permease protein LivH [K01997]
- livH_9 (L63ED372_02375): High-affinity branched-chain amino acid transport system permease protein LivH [K01997]
- livH_10 (L63ED372_02466): High-affinity branched-chain amino acid transport system permease protein LivH [K01997]
- livH_11 (L63ED372_02690): High-affinity branched-chain amino acid transport system permease protein LivH [K01997]
- L63ED372_00004: leucine/isoleucine/valine transporter permease subunit [K01998]
- L63ED372_00587: leucine/isoleucine/valine transporter permease subunit [K01998]
- L63ED372_00783: leucine/isoleucine/valine transporter permease subunit [K01998]
- L63ED372_01393: leucine/isoleucine/valine transporter permease subunit [K01998]
- L63ED372_01464: leucine/isoleucine/valine transporter permease subunit [K01998]
- L63ED372_01795: leucine/isoleucine/valine transporter permease subunit [K01998]
- L63ED372_02374: leucine/isoleucine/valine transporter permease subunit [K01998]
- rbsC_2 (L63ED372_02465): Ribose transport system permease protein RbsC [K01998]
- L63ED372_02689: leucine/isoleucine/valine transporter permease subunit [K01998]
- cysA_1 (L63ED372_00002): Sulfate/thiosulfate import ATP-binding protein CysA [K01995]
- lptB_3 (L63ED372_00588): Lipopolysaccharide export system ATP-binding protein LptB [K01995]
- lptB_4 (L63ED372_00784): Lipopolysaccharide export system ATP-binding protein LptB [K01995]
- lptB_5 (L63ED372_01392): Lipopolysaccharide export system ATP-binding protein LptB [K01995]
- artM (L63ED372_01467): Arginine transport ATP-binding protein ArtM [K01995]
- livF_8 (L63ED372_01796): High-affinity branched-chain amino acid transport ATP-binding protein LivF [K01995]
- lptB_6 (L63ED372_02373): Lipopolysaccharide export system ATP-binding protein LptB [K01995]
- lptB_7 (L63ED372_02464): Lipopolysaccharide export system ATP-binding protein LptB [K01995]
- drrA_1 (L63ED372_02693): Daunorubicin/doxorubicin resistance ATP-binding protein DrrA [K01995]
- livF_1 (L63ED372_00006): High-affinity branched-chain amino acid transport ATP-binding protein LivF [K01996]
- livF_3 (L63ED372_00589): High-affinity branched-chain amino acid transport ATP-binding protein LivF [K01996]
- livF_4 (L63ED372_00785): High-affinity branched-chain amino acid transport ATP-binding protein LivF [K01996]
- livF_5 (L63ED372_01078): High-affinity branched-chain amino acid transport ATP-binding protein LivF [K01996]
- livF_6 (L63ED372_01391): High-affinity branched-chain amino acid transport ATP-binding protein LivF [K01996]
- livF_7 (L63ED372_01466): High-affinity branched-chain amino acid transport ATP-binding protein LivF [K01996]
- livF_9 (L63ED372_01797): High-affinity branched-chain amino acid transport ATP-binding protein LivF [K01996]
- livF_10 (L63ED372_02372): High-affinity branched-chain amino acid transport ATP-binding protein LivF [K01996]
- livF_11 (L63ED372_02463): High-affinity branched-chain amino acid transport ATP-binding protein LivF [K01996]
- livF_12 (L63ED372_02692): High-affinity branched-chain amino acid transport ATP-binding protein LivF [K01996]
- amiC_1 (L63ED372_00426): Aliphatic amidase expression-regulating protein [K11959]
- livH_2 (L63ED372_00427): High-affinity branched-chain amino acid transport system permease protein LivH [K11960]
- L63ED372_00428: leucine/isoleucine/valine transporter permease subunit [K11961]
- lptB_2 (L63ED372_00429): Lipopolysaccharide export system ATP-binding protein LptB [K11962]
- livF_2 (L63ED372_00430): High-affinity branched-chain amino acid transport ATP-binding protein LivF [K11963]
- dppE (L63ED372_01344): Dipeptide-binding protein DppE precursor [K13893]
- yejB (L63ED372_01345): Inner membrane ABC transporter permease protein YejB [K13894]
- yejE (L63ED372_01346): Inner membrane ABC transporter permease protein YejE [K13895]
- gsiA_2 (L63ED372_01347): Glutathione import ATP-binding protein GsiA [K13896]
- L63ED372_03222: ABC-2 type transporter [K09694]
- drrA_2 (L63ED372_03221): Daunorubicin/doxorubicin resistance ATP-binding protein DrrA [K09695]
- lolE (L63ED372_02407): Lipoprotein-releasing system transmembrane protein LolE [K09808]
- lolD_2 (L63ED372_02406): Lipoprotein-releasing system ATP-binding protein LolD [K09810; EC 7.6.2.-]
- L63ED372_00677: Heme exporter protein D (CcmD) [K02196]
- ccmC (L63ED372_00676): Heme exporter protein C [K02195]
- ccmB (L63ED372_00675): Heme exporter protein B [K02194]
- ccmA (L63ED372_00674): Cytochrome c biogenesis ATP-binding export protein CcmA [K02193; EC 7.6.2.5]
- lptF (L63ED372_01336): Lipopolysaccharide export system permease protein LptF [K07091]
- lptG (L63ED372_01335): Lipopolysaccharide export system permease protein LptG [K11720]
- lptB_1 (L63ED372_00070): Lipopolysaccharide export system ATP-binding protein LptB [K06861; EC 7.5.2.5]
- msbA_2 (L63ED372_01490): Lipid A export ATP-binding/permease protein MsbA [K11085; EC 7.5.2.6]
- apxIB_1 (L63ED372_00883): Toxin RTX-I translocation ATP-binding protein [K13409]
- msbA_1 (L63ED372_00324): Lipid A export ATP-binding/permease protein MsbA [K24821]
- apxIB_2 (L63ED372_01415): Toxin RTX-I translocation ATP-binding protein [K12541]
- apxIB_3 (L63ED372_02795): Toxin RTX-I translocation ATP-binding protein [K12541]
- prsD (L63ED372_00110): Type I secretion system ATP-binding protein PrsD [K12536]
